Reactions with no subsystem in Naumovozyma castellii (part 6 of 16)
Subsystem of ecModel_batch (Yeast-Species-GEMs, ec_Naumovozyma_castellii_GEM), a genome-scale metabolic model of Naumovozyma castellii. It holds 3295 reactions and 569 genes.

- ATP + (R)-Lipoate + Apoprotein -> AMP + diphosphate + Protein N6-(lipoyl)lysine in the cytoplasm. [lipoyl-carrier protein]-L-lysine:lipoate ligase (AMP-forming) (EC 6.3.1.20), encoded by AIM22.
- ammonium + ATP + Peptide diphthine -> AMP + diphosphate + H+ + Peptide diphthamide in the cytoplasm. diphthine:ammonia ligase (AMP-forming) (EC 6.3.1.14), encoded by DPH6.
- ATP + beta-D-Glucose -> ADP + H+ + beta-D-Glucose 6-phosphate in the cytoplasm. ATP:beta-D-glucose 6-phosphotransferase (EC 2.7.1.1), encoded by YLR446W.
- beta-D-Glucose 6-phosphate + 6.2282e-07 prot_G0VGK5 -> alpha-D-Glucose 6-phosphate in the cytoplasm. alpha-D-Glucose 6-phosphate ketol-isomerase (reversible) (No1), encoded by NCAS0F01420.
- alpha-D-Glucose 6-phosphate + 1.4245e-07 prot_G0VGK5 -> beta-D-Glucose 6-phosphate in the cytoplasm. alpha-D-Glucose 6-phosphate ketol-isomerase (No1), encoded by NCAS0F01420.
- ATP + beta-D-Fructose -> ADP + H+ + beta-D-Fructose 6-phosphate in the cytoplasm. ATP:D-fructose 6-phosphotransferase (EC 2.7.1.1), encoded by YLR446W.
- ATP + beta-D-Fructose 6-phosphate -> ADP + beta-D-fructose 2,6-bisphosphate + H+ in the cytoplasm. ATP:D-fructose-6-phosphate 2-phosphotransferase (EC 2.7.1.105, 3.1.3.46), encoded by NCAS0A03590.
- H2O + 1-oleoyl-sn-glycerol -> glycerol + H+ + oleate in the cytoplasm. Putative esterase YMR210W (EC 3.1.1.-), encoded by MGL2.
- glycerol [cytoplasm] -> glycerol [extracellular]. glycerol transport via channel, encoded by AQY3 or FPS1.
- glycerol [extracellular] + H+ [extracellular] -> glycerol [cytoplasm] + H+ [cytoplasm]. glycerol transport, encoded by GUP1 or GUP2.
- glycerol [cytoplasm] -> glycerol [lipid particle]. glycerol transport, lipid particle-cytoplasm (reversible), no gene assigned.
- glycerol [lipid particle] -> glycerol [cytoplasm]. glycerol transport, lipid particle-cytoplasm, no gene assigned.
- oleate -> 0.281459 fatty acid backbone + 0.282467 C18:1 chain in the cytoplasm. oleate [cytoplasm] SLIME rxn, no gene assigned.
- 0.0069103 1-phosphatidyl-1D-myo-inositol backbone + 0.0265829 ergosterol + 0.0068058 ergosterol ester backbone + 0.0014801 fatty acid backbone + 0.0059508 phosphatidyl-L-serine backbone + 0.025783 phosphatidylcholine backbone + 0.0069293 phosphatidylethanolamine backbone + 0.0068571 triglyceride backbone -> lipid backbone in the cytoplasm. lipid backbone pseudoreaction, no gene assigned.
- oleate [cytoplasm] -> oleate [peroxisome]. octadecenoate (n-C18:1) transport, cytoplasm-peroxisome, encoded by PXA2 and PXA1.
- oleate [peroxisome] -> oleate [cytoplasm]. octadecenoate (n-C18:1) transport, cytoplasm-peroxisome (reversible), encoded by PXA2 and PXA1.
- oleate [cytoplasm] -> oleate [endoplasmic reticulum membrane]. oleate transport, cytoplasm-ER membrane, no gene assigned.
- oleate [endoplasmic reticulum membrane] -> oleate [cytoplasm]. oleate transport, cytoplasm-ER membrane (reversible), no gene assigned.
- oleate [cytoplasm] -> oleate [lipid particle]. octadecenoate (n-C18:1) transport, cytoplasm-lipid particle, no gene assigned.
- oleate [lipid particle] -> oleate [cytoplasm]. octadecenoate (n-C18:1) transport, cytoplasm-lipid particle (reversible), no gene assigned.
- oleate [cytoplasm] -> oleate [mitochondrion]. oleate transport, no gene assigned.
- oleate [mitochondrion] -> oleate [cytoplasm]. oleate transport (reversible), no gene assigned.
- oleate [cytoplasm] -> oleate [extracellular]. octadecenoate (n-C18:1) transport (reversible), no gene assigned.
- oleate [extracellular] -> oleate [cytoplasm]. octadecenoate (n-C18:1) transport, no gene assigned.
- oleate [cytoplasm] -> oleate [cell envelope]. oleate transport, cell envelope-cytoplasm (reversible), no gene assigned.
- oleate [cell envelope] -> oleate [cytoplasm]. oleate transport, cell envelope-cytoplasm, no gene assigned.
- S-sulfanyl-[L-cysteine desulfurase] + [disordered-form [Fe-S] cluster scaffold protein] -> S-sulfanyl-[cysteine desulfurase]-[disordered-form scaffold protein] complex in the mitochondrion. Iron sulfur cluster assembly protein 2, mitochondrial (Iron sulfur cluster scaffold protein 2), encoded by ISU2 or ISU1.
- H2O + alpha-maltotriose -> D-glucose + maltose in the extracellular. Maltodextrin glucosidase (maltotriose) (EC 3.2.1.20), no gene assigned.
- D-fructose + D-glucose -> H2O + turanose in the extracellular. alpha-glucosidase (reversible) (EC 3.2.1.20), no gene assigned.
- H2O + turanose -> D-fructose + D-glucose in the extracellular. alpha-glucosidase (EC 3.2.1.20), no gene assigned.
- H+ [extracellular] + maltose [extracellular] -> H+ [cytoplasm] + maltose [cytoplasm]. maltose transport, encoded by MAL31 or MAL11 or MPH3.
- 2 H+ [extracellular] + diphosphate [extracellular] -> diphosphate [cytoplasm] + 2 H+ [cytoplasm]. Pyrophosphate transport in via proton symport, no gene assigned.
- H+ [extracellular] + AMP [extracellular] -> AMP [cytoplasm] + H+ [cytoplasm]. AMP transport in/out via proton symport, no gene assigned.
- H+ [extracellular] + CMP [extracellular] -> CMP [cytoplasm] + H+ [cytoplasm]. CMP transport in/out via proton symport, no gene assigned.
- 3-methyl-2-oxobutanoate -> 3-hydroxy-3-methyl-2-oxobutanoate in the cytoplasm. Dihydroxy-acid dehydratase, mitochondrial, no gene assigned.
- NADPH + 2-acetyllactic acid -> H+ + NADP(+) + 3-hydroxy-3-methyl-2-oxobutanoate in the cytoplasm. Ketol-acid reductoisomerase, mitochondrial, no gene assigned.
- H2O + stachyose -> D-galactose + raffinose in the cytoplasm. a-galactosidase (stachyose) (EC 3.2.1.22), no gene assigned.
- D-galactose [cytoplasm] -> D-galactose [vacuole]. Probable metabolite transport protein YBR241C, encoded by YBR241C or VPS73.
- D-galactose [vacuole] -> D-galactose [cytoplasm]. Probable metabolite transport protein YBR241C (reversible), encoded by YBR241C or VPS73.
- phosphate [cytoplasm] -> phosphate [Golgi]. phosphate transport, no gene assigned.
- UDP [cytoplasm] -> UDP [Golgi]. UDP transport, no gene assigned.
- UDP [cytoplasm] -> UDP [nucleus]. UDP transport, no gene assigned.
- ATP [cytoplasm] + ADP [vacuole] -> ADP [cytoplasm] + ATP [vacuole]. ATP transport (EC 2.7.4.6), no gene assigned.
- ATP [cytoplasm] + ADP [endoplasmic reticulum membrane] -> ADP [cytoplasm] + ATP [endoplasmic reticulum membrane]. ATP transport (EC 2.7.4.6), no gene assigned.
- H2O + 4-carboxylatomethylenebut-2-en-4-olide -> H+ + maleylacetate in the cytoplasm. 4-Carboxymethylenebut-2-en-4-olide lactonohydrolase (EC 3.1.1.45), no gene assigned.
- H2O + trans-4-carboxymethylenebut-2-en-4-olide -> H+ + maleylacetate in the cytoplasm. 4-carboxymethylenebut-2-en-4-olide lactonohydrolase (EC 3.1.1.45), no gene assigned.
- ATP [cytoplasm] + glutathione [extracellular] + H2O [cytoplasm] -> ADP [cytoplasm] + glutathione [cytoplasm] + H+ [cytoplasm] + phosphate [cytoplasm]. MNXR100447, encoded by STE6.
- ATP [cytoplasm] + glutathione [cytoplasm] + H2O [cytoplasm] -> ADP [cytoplasm] + glutathione [vacuole] + H+ [cytoplasm] + phosphate [cytoplasm]. reduced glutathione via ABC system, encoded by YCF1.
- glutathione [vacuole] -> glutathione [cytoplasm]. glutathione transport (reversible), encoded by YCF1 or BPT1.
- glutathione [cytoplasm] -> glutathione [vacuole]. glutathione transport, encoded by YCF1 or BPT1.
- glutathione + RX -> HX + R-S-glutathione in the cytoplasm. Glutathione S-transferase 1 (EC 2.5.1.18) (GST-I), encoded by GTO3 or ECM4.
- HX + R-S-glutathione -> glutathione + RX in the cytoplasm. Glutathione S-transferase 1 (EC 2.5.1.18) (GST-I) (reversible), encoded by GTO3 or ECM4.
- 2 glutathione + dehydroascorbate -> glutathione disulfide + ascorbate in the cytoplasm. glutathione:dehydroascorbate oxidoreductase (EC 2.5.1.18, 1.8.5.1), encoded by ECM4.
- glutathione disulfide + ascorbate -> 2 glutathione + dehydroascorbate in the cytoplasm. glutathione:dehydroascorbate oxidoreductase (reversible) (EC 2.5.1.18, 1.8.5.1), encoded by ECM4.
- glutathione [cytoplasm] -> glutathione [endoplasmic reticulum]. glutathione transport, no gene assigned.
- RX + glutathione -> HX + R-S-glutathione in the endoplasmic reticulum. Glutathione S-transferase 1 (EC 2.5.1.18) (GST-I), encoded by GTT1.
- HX + R-S-glutathione -> RX + glutathione in the endoplasmic reticulum. Glutathione S-transferase 1 (EC 2.5.1.18) (GST-I) (reversible), encoded by GTT1.
- glutathione [endoplasmic reticulum] -> glutathione [cytoplasm]. glutathione transport (reversible), no gene assigned.
- glutathione + 1.1111e-07 prot_G0V639 -> L-cysteinylglycine + 5-oxo-L-proline in the cytoplasm. Glutathione-specific gamma-glutamylcyclotransferase (Gamma-GCG) (EC 4.3.2.-) (No1), encoded by GCG1.
- H+ + NADPH + oxygen + acetone -> H2O + NADP(+) + methyl acetate in the cytoplasm. acetone,DPH:oxygen oxidoreductase (methyl acetate-forming) (EC 1.14.13.226), no gene assigned.
- 2-(carboxymethyl)-5-oxo-2,5-dihydro-2-furoate -> H+ + 3-carboxy-cis,cis-muconate in the cytoplasm. 2-Carboxy-2,5-dihydro-5-oxofuran-2-acetate lyase (decyclizing) (EC 5.5.1.2), no gene assigned.
- ADP [mitochondrion] + 3 H+ [cytoplasm] + phosphate [mitochondrion] -> ATP [mitochondrion] + 2 H+ [mitochondrion] + H2O [mitochondrion]. ATP synthase (EC 3.6.3.14), no gene assigned.
- ADP [mitochondrion] + ATP [cytoplasm] -> ADP [cytoplasm] + ATP [mitochondrion]. ADP/ATP transporter (reversible), encoded by PET9 or AAC3 or AAC1.
- ammonium [cytoplasm] -> ammonium [extracellular]. ammonia transport (reversible), encoded by ATO3 or MEP1 or MEP2 or MEP3.
- H+ [cytoplasm] + phosphate [cytoplasm] -> H+ [extracellular] + phosphate [extracellular]. phosphate transport (reversible), encoded by PHO87 or PHO90 or NCAS0C00270 or PHO91.
- H+ [cytoplasm] + sodium [extracellular] -> H+ [extracellular] + sodium [cytoplasm]. sodium proton antiporter (reversible), encoded by NHX1 or NHA1.
- H2O [cytoplasm] -> H2O [extracellular]. water diffusion (reversible), encoded by AQY1.
- ADP [nucleus] -> ADP [cytoplasm]. ADP transport (reversible), no gene assigned.
- ADP [endoplasmic reticulum] -> ADP [cytoplasm]. ADP transport (reversible), no gene assigned.
- AMP [cytoplasm] -> AMP [nucleus]. AMP transport (reversible), no gene assigned.
- ATP [nucleus] -> ATP [cytoplasm]. ATP diffusion (reversible), no gene assigned.
- ATP [endoplasmic reticulum] -> ATP [cytoplasm]. ATP transport (reversible), no gene assigned.
- CO2 [endoplasmic reticulum] -> CO2 [cytoplasm]. CO2 transport (reversible), no gene assigned.
- CO2 [cytoplasm] -> CO2 [nucleus]. CO2 transport (reversible), no gene assigned.
- CO2 [peroxisome] -> CO2 [cytoplasm]. CO2 transport (reversible), no gene assigned.
- CO2 [mitochondrion] -> CO2 [cytoplasm]. CO2 transport (reversible), no gene assigned.
- CO2 [extracellular] -> CO2 [cytoplasm]. CO2 transport (reversible), no gene assigned.
- CoA [endoplasmic reticulum] -> CoA [cytoplasm]. coenzyme A transport (reversible), no gene assigned.
- CoA [nucleus] -> CoA [cytoplasm]. coenzyme A transport (reversible), no gene assigned.
- CoA [cytoplasm] -> CoA [peroxisome]. coenzyme A transport (reversible), no gene assigned.
- diphosphate [peroxisome] -> diphosphate [cytoplasm]. diphosphate transport (reversible), no gene assigned.
- GDP [cytoplasm] -> GDP [Golgi]. GDP transport (reversible), no gene assigned.
- GDP [nucleus] -> GDP [cytoplasm]. GDP transport (reversible), no gene assigned.
- H+ [endoplasmic reticulum] -> H+ [cytoplasm]. H+ diffusion (reversible), no gene assigned.
- H+ [Golgi] -> H+ [cytoplasm]. H+ diffusion (reversible), no gene assigned.
- H+ [lipid particle] -> H+ [cytoplasm]. H+ diffusion (reversible), no gene assigned.
- H+ [nucleus] -> H+ [cytoplasm]. H+ diffusion (reversible), no gene assigned.
- H+ [peroxisome] -> H+ [cytoplasm]. H+ diffusion (reversible), no gene assigned.
- H+ [vacuole] -> H+ [cytoplasm]. H+ diffusion (reversible), no gene assigned.
- hydrogen peroxide [nucleus] -> hydrogen peroxide [cytoplasm]. hydrogen peroxide transport (reversible), no gene assigned.
- NADPH [endoplasmic reticulum] -> NADPH [cytoplasm]. NADPH transport (reversible), no gene assigned.
- ammonium [mitochondrion] -> ammonium [cytoplasm]. NH3 transport (reversible), no gene assigned.
- oxygen [endoplasmic reticulum] -> oxygen [cytoplasm]. O2 transport (reversible), no gene assigned.
- oxygen [mitochondrion] -> oxygen [cytoplasm]. O2 transport (reversible), no gene assigned.
- oxygen [cytoplasm] -> oxygen [extracellular]. O2 transport (reversible), no gene assigned.
- oxygen [peroxisome] -> oxygen [cytoplasm]. O2 transport (reversible), no gene assigned.
- phosphate [vacuole] -> phosphate [cytoplasm]. phosphate transport (reversible), encoded by PHO91.
- diphosphate [mitochondrion] -> diphosphate [cytoplasm]. pyrophosphate transport (reversible), no gene assigned.
- H2O [endoplasmic reticulum] -> H2O [cytoplasm]. water diffusion (reversible), encoded by AQY1.
- H2O [Golgi] -> H2O [cytoplasm]. water diffusion (reversible), no gene assigned.
- H2O [mitochondrion] -> H2O [cytoplasm]. water diffusion (reversible), no gene assigned.
- H2O [nucleus] -> H2O [cytoplasm]. water diffusion (reversible), no gene assigned.
- H2O [peroxisome] -> H2O [cytoplasm]. water diffusion (reversible), no gene assigned.
- H2O [vacuole] -> H2O [cytoplasm]. water diffusion (reversible), no gene assigned.
- CoA [lipid particle] -> CoA [cytoplasm]. coenzyme A: cytoplasm to LP (reversible), no gene assigned.
- H+ [endoplasmic reticulum membrane] -> H+ [cytoplasm]. H+ transport, cytoplasm-ER membrane (reversible), no gene assigned.
- H2O [endoplasmic reticulum membrane] -> H2O [cytoplasm]. H2O transport, cytoplasm-ER membrane (reversible), encoded by AQY1.
- CO2 [endoplasmic reticulum membrane] -> CO2 [cytoplasm]. CO2 transport, cytoplasm-ER membrane (reversible), no gene assigned.
- CoA [endoplasmic reticulum membrane] -> CoA [cytoplasm]. coenzyme A transport, cytoplasm-ER membrane (reversible), no gene assigned.
- NADPH [endoplasmic reticulum membrane] -> NADPH [cytoplasm]. NADPH transport, cytoplasm-ER membrane (reversible), no gene assigned.
- oxygen [endoplasmic reticulum membrane] -> oxygen [cytoplasm]. O2 transport, cytoplasm-ER membrane (reversible), no gene assigned.
- NADH [endoplasmic reticulum membrane] -> NADH [cytoplasm]. NADH transport, cytoplasm-ER membrane (reversible), no gene assigned.
- NAD [endoplasmic reticulum membrane] -> NAD [cytoplasm]. NAD transport, cytoplasm-ER membrane (reversible), no gene assigned.
- diphosphate [endoplasmic reticulum membrane] -> diphosphate [cytoplasm]. diphosphate transport, cytoplasm-ER membrane (reversible), no gene assigned.
- phosphate [endoplasmic reticulum membrane] -> phosphate [cytoplasm]. phosphate transport, cytoplasm-ER membrane (reversible), no gene assigned.
- CMP [endoplasmic reticulum membrane] -> CMP [cytoplasm]. CMP transport, cytoplasm-ER membrane (reversible), no gene assigned.
- ATP [endoplasmic reticulum membrane] -> ATP [cytoplasm]. ATP transport, cytoplasm-ER membrane (reversible), no gene assigned.
- AMP [endoplasmic reticulum membrane] -> AMP [cytoplasm]. AMP transport, cytoplasm-ER membrane (reversible), no gene assigned.
- NADPH [lipid particle] -> NADPH [cytoplasm]. NADPH transport, cytoplasm-lipid particle (reversible), no gene assigned.
- ATP [lipid particle] -> ATP [cytoplasm]. ATP transport, cytoplasm-lipid particle (reversible), no gene assigned.
- AMP [lipid particle] -> AMP [cytoplasm]. AMP transport, cytoplasm-lipid particle (reversible), no gene assigned.
- diphosphate [lipid particle] -> diphosphate [cytoplasm]. diphosphate transport, cytoplasm-lipid particle (reversible), no gene assigned.
- H2O [lipid particle] -> H2O [cytoplasm]. H2O transport, cytoplasm-lipid particle (reversible), no gene assigned.
- ATP [cell envelope] -> ATP [cytoplasm]. ATP transport, cytoplasm-cell envelope (reversible), no gene assigned.
- ADP [cell envelope] -> ADP [cytoplasm]. ADP transport, cytoplasm-cell envelope (reversible), no gene assigned.
- H+ [cell envelope] -> H+ [cytoplasm]. H+ transport, cytoplasm-cell envelope (reversible), no gene assigned.
- H2O [cell envelope] -> H2O [cytoplasm]. H2O transport, cytoplasm-cell envelope (reversible), encoded by AQY1.
- phosphate [cell envelope] -> phosphate [cytoplasm]. phosphate transport, cytoplasm-cell envelope (reversible), encoded by PHO87 or PHO90 or NCAS0C00270.
- H2O [vacuolar membrane] -> H2O [cytoplasm]. H2O transport, cytoplasm-vacuolar membrane (reversible), no gene assigned.
- phosphate [vacuolar membrane] -> phosphate [cytoplasm]. phosphate transport, cytoplasm-vacuolar membrane (reversible), encoded by PHO91.
- H+ [vacuolar membrane] -> H+ [cytoplasm]. H+ transport, cytoplasm-vacuolar membrane (reversible), no gene assigned.
- ATP [vacuolar membrane] -> ATP [cytoplasm]. ATP transport, cytoplasm-vacuolar membrane (reversible), no gene assigned.
- ADP [vacuolar membrane] -> ADP [cytoplasm]. ADP transport, cytoplasm-vacuolar membrane (reversible), no gene assigned.
- CO2 [vacuolar membrane] -> CO2 [cytoplasm]. carbon dioxide transport, cytoplasm-vacuolar membrane (reversible), no gene assigned.
- H2O [Golgi membrane] -> H2O [cytoplasm]. H2O transport, cytoplasm-Golgi membrane (reversible), no gene assigned.
- phosphate [Golgi membrane] -> phosphate [cytoplasm]. phosphate transport, cytoplasm-Golgi membrane (reversible), no gene assigned.
- H+ [Golgi membrane] -> H+ [cytoplasm]. H+ transport, cytoplasm-Golgi membrane (reversible), no gene assigned.
- CO2 [Golgi membrane] -> CO2 [cytoplasm]. carbon dioxide transport, cytoplasm-Golgi membrane (reversible), no gene assigned.
- ATP [Golgi membrane] -> ATP [cytoplasm]. ATP transport, cytoplasm-Golgi membrane (reversible), no gene assigned.
- ADP [Golgi membrane] -> ADP [cytoplasm]. ADP transport, cytoplasm-Golgi membrane (reversible), no gene assigned.
- H2O [mitochondrial membrane] -> H2O [cytoplasm]. H2O transport, cytoplasm-mitochondrial membrane (reversible), no gene assigned.
- CO2 [mitochondrial membrane] -> CO2 [cytoplasm]. carbon dioxide transport, cytoplasm-mitochondrial membrane (reversible), no gene assigned.
- CoA [cytoplasm] -> CoA [mitochondrial membrane]. coenzyme A transport, mitochondrial membrane-cytoplasm (reversible), encoded by LEU5.
- H+ [mitochondrial membrane] -> H+ [mitochondrion]. H+ transport, mitochondrion-mitochondrial membrane (reversible), no gene assigned.
- CMP [mitochondrial membrane] -> CMP [mitochondrion]. CMP transport, mitochondrion-mitochondrial membrane (reversible), encoded by RIM2.
- phosphate [mitochondrial membrane] -> phosphate [mitochondrion]. phosphate transport, mitochondrion-mitochondrial membrane (reversible), encoded by PIC2 or MIR1 or DIC1.
- diphosphate [mitochondrial membrane] -> diphosphate [mitochondrion]. diphosphate transport, mitochondrion-mitochondrial membrane (reversible), no gene assigned.
- diphosphate [cytoplasm] + 2 H+ [cytoplasm] -> 2 H+ [extracellular] + diphosphate [extracellular]. Pyrophosphate transport in via proton symport (reversible), no gene assigned.
- AMP [cytoplasm] + H+ [cytoplasm] -> H+ [extracellular] + AMP [extracellular]. AMP transport in/out via proton symport (reversible), no gene assigned.
- CMP [cytoplasm] + H+ [cytoplasm] -> H+ [extracellular] + CMP [extracellular]. CMP transport in/out via proton symport (reversible), no gene assigned.
- phosphate [Golgi] -> phosphate [cytoplasm]. phosphate transport (reversible), no gene assigned.
- UDP [Golgi] -> UDP [cytoplasm]. UDP transport (reversible), no gene assigned.
- UDP [nucleus] -> UDP [cytoplasm]. UDP transport (reversible), no gene assigned.
- ADP [cytoplasm] + ATP [vacuole] -> ATP [cytoplasm] + ADP [vacuole]. ATP transport (reversible) (EC 2.7.4.6), no gene assigned.
- ADP [cytoplasm] + ATP [endoplasmic reticulum membrane] -> ATP [cytoplasm] + ADP [endoplasmic reticulum membrane]. ATP transport (reversible) (EC 2.7.4.6), no gene assigned.
- 2 ammonium + CO2 -> 2 H+ + H2O + urea in the cytoplasm. Urea amidohydrolase (reversible) (EC 3.5.1.5), no gene assigned.
- urea -> H2O + Cyanamide in the cytoplasm. urea hydro-lyase (cyanamide-forming) (EC 4.2.1.69), encoded by DDI2.
- H2O + Cyanamide -> urea in the cytoplasm. urea hydro-lyase (cyanamide-forming) (reversible) (EC 4.2.1.69), encoded by DDI2.
- 2 H+ + H2O + urea -> 2 ammonium + CO2 in the cytoplasm. Urea amidohydrolase (EC 3.5.1.5), no gene assigned.
- 2 H+ [cytoplasm] + urea [cytoplasm] -> 2 H+ [extracellular] + urea [extracellular]. urea transport (reversible), encoded by DUR3.
- 2 H+ [extracellular] + urea [extracellular] -> 2 H+ [cytoplasm] + urea [cytoplasm]. urea transport, encoded by DUR3.
- H+ + 2 phosphate -> pmet_r_4333_REV in the cytoplasm. Polyphosphate phosphohydrolase (reversible) (arm), encoded by PPX1 or PPN1.
- 1.8057e-09 prot_G0V6V0 + pmet_r_4333_REV -> H2O + polyphosphate in the cytoplasm. Polyphosphate phosphohydrolase (reversible) (No1), encoded by PPX1.
- H2O + polyphosphate -> pmet_r_4333 in the cytoplasm. Polyphosphate phosphohydrolase (arm), encoded by PPX1 or PPN1.
- pmet_r_4333 + 1.8057e-09 prot_G0V6V0 -> H+ + 2 phosphate in the cytoplasm. Polyphosphate phosphohydrolase (No1), encoded by PPX1.
- pmet_r_4333 + 1.8057e-09 prot_G0VGJ5 -> H+ + 2 phosphate in the cytoplasm. Polyphosphate phosphohydrolase (No2), encoded by PPN1.
- 1.8057e-09 prot_G0VGJ5 + pmet_r_4333_REV -> H2O + polyphosphate in the cytoplasm. Polyphosphate phosphohydrolase (reversible) (No2), encoded by PPN1.
- 58.1383 prot_pool -> prot_G0V558 in the cytoplasm. draw_prot_G0V558, encoded by EMI2.
- ATP + D-glucose + 4.9781e-06 prot_G0V558 -> ADP + D-glucose 6-phosphate in the cytoplasm. ATP:D-glucose 6-phosphotransferase (No1), encoded by EMI2.
- D-glucose 6-phosphate [cytoplasm] -> D-glucose 6-phosphate [extracellular]. D-glucose 6-phosphate transport (reversible), no gene assigned.
- D-glucose 6-phosphate [extracellular] -> D-glucose 6-phosphate [cytoplasm]. D-glucose 6-phosphate transport, no gene assigned.
- 37.3077 prot_pool -> prot_G0V5L1 in the cytoplasm. draw_prot_G0V5L1, encoded by HEM2.
- 39.9351 prot_pool -> prot_G0V5Q4 in the cytoplasm. draw_prot_G0V5Q4, encoded by NCAS0A02340.
- 33.1052 prot_pool -> prot_G0V5Q9 in the cytoplasm. draw_prot_G0V5Q9, encoded by SLC1.
- 47.6521 prot_pool -> prot_G0V5S1 in the cytoplasm. draw_prot_G0V5S1, encoded by IDP1.
- 55.9806 prot_pool -> prot_G0V5V1 in the cytoplasm. draw_prot_G0V5V1, encoded by IMD4.
- 182.23 prot_pool -> prot_G0V5V5 in the cytoplasm. draw_prot_G0V5V5, encoded by NTE1.
- 86.1151 prot_pool -> prot_G0V616 in the cytoplasm. draw_prot_G0V616, encoded by NCAS0A03480.
- 27.2095 prot_pool -> prot_G0V639 in the cytoplasm. draw_prot_G0V639, encoded by GCG1.
- 102.236 prot_pool -> prot_G0V651 in the cytoplasm. draw_prot_G0V651, encoded by YER152C.
- 36.8246 prot_pool -> prot_G0V668 in the cytoplasm. draw_prot_G0V668, encoded by MDH3.
- 46.9619 prot_pool -> prot_G0V683 in the cytoplasm. draw_prot_G0V683, encoded by AAT2.
- 22.9053 prot_pool -> prot_G0V686 in the cytoplasm. draw_prot_G0V686, encoded by SDH3.
- 48.1971 prot_pool -> prot_G0V695 in the cytoplasm. draw_prot_G0V695, encoded by FOL3.
- 52.6173 prot_pool -> prot_G0V6D0 in the cytoplasm. draw_prot_G0V6D0, encoded by URK1.
- 22.8928 prot_pool -> prot_G0V6G4 in the cytoplasm. draw_prot_G0V6G4, encoded by MET14.
- 63.8145 prot_pool -> prot_G0V6J9 in the cytoplasm. draw_prot_G0V6J9, encoded by ALG12.
- 41.0912 prot_pool -> prot_G0V6L2 in the cytoplasm. draw_prot_G0V6L2, encoded by COQ2.
- 44.4152 prot_pool -> prot_G0V6L3 in the cytoplasm. draw_prot_G0V6L3, encoded by MVD1.
- 49.9809 prot_pool -> prot_G0V6N5 in the cytoplasm. draw_prot_G0V6N5, encoded by AAT1.
- 117.118 prot_pool -> prot_G0V6T0 in the cytoplasm. draw_prot_G0V6T0, encoded by HMG1.
- 39.0192 prot_pool -> prot_G0V6U9 in the cytoplasm. draw_prot_G0V6U9, encoded by HOM6.
- 42.9838 prot_pool -> prot_G0V6V0 in the cytoplasm. draw_prot_G0V6V0, encoded by PPX1.
- 1.8057e-09 prot_G0V6V0 + pmet_r_4403 -> diphosphate + phosphate in the cytoplasm. Triphosphate phosphohydrolase (No1), encoded by PPX1.
- 130.863 prot_pool -> prot_G0V6W4 in the cytoplasm. draw_prot_G0V6W4, encoded by PMC1.
- H2O [vacuole] + Ca(2+) [cytoplasm] + ATP [vacuole] + 7.8468e-07 prot_G0V6W4 [cytoplasm] -> H+ [vacuole] + phosphate [vacuole] + Ca(2+) [vacuole] + ADP [vacuole]. Calcium-transporting ATPase 2 (EC 3.6.3.8) (Vacuolar Ca(2+)-ATPase) (No1), encoded by PMC1.
- 39.5616 prot_pool -> prot_G0V6Z9 in the cytoplasm. draw_prot_G0V6Z9, encoded by RNR4.
- 127.967 prot_pool -> prot_G0V709 in the cytoplasm. draw_prot_G0V709, encoded by PSD2.
- 46.9044 prot_pool -> prot_G0V725 in the cytoplasm. draw_prot_G0V725, encoded by PDX1.
- 16.1593 prot_pool -> prot_G0V745 in the cytoplasm. draw_prot_G0V745, encoded by TRX2.
- 19.68 prot_pool -> prot_G0V763 in the cytoplasm. draw_prot_G0V763, encoded by GCV3.
- 31.8272 prot_pool -> prot_G0V768 in the cytoplasm. draw_prot_G0V768, encoded by CYC3.
- pmet_r_4152 [mitochondrion] + 4.1459e-08 prot_G0V768 [cytoplasm] -> ferroheme b [mitochondrion] + Apocytochrome c [mitochondrion]. Cytochrome c apocytochrome-c-lyase (No1), encoded by CYC3.
- ferroheme b + Apocytochrome c -> pmet_r_4152_REV in the mitochondrion. Cytochrome c apocytochrome-c-lyase (reversible) (arm), encoded by CYC3 or CYT2.
- 4.1459e-08 prot_G0V768 [cytoplasm] + pmet_r_4152_REV [mitochondrion] -> Cytochrome c [mitochondrion]. Cytochrome c apocytochrome-c-lyase (reversible) (No1), encoded by CYC3.
- Cytochrome c -> pmet_r_4152 in the mitochondrion. Cytochrome c apocytochrome-c-lyase (arm), encoded by CYC3 or CYT2.
- pmet_r_4152 [mitochondrion] + 4.1459e-08 prot_G0VJG5 [cytoplasm] -> ferroheme b [mitochondrion] + Apocytochrome c [mitochondrion]. Cytochrome c apocytochrome-c-lyase (No2), encoded by CYT2.
- 4.1459e-08 prot_G0VJG5 [cytoplasm] + pmet_r_4152_REV [mitochondrion] -> Cytochrome c [mitochondrion]. Cytochrome c apocytochrome-c-lyase (reversible) (No2), encoded by CYT2.
- 48.0062 prot_pool -> prot_G0V782 in the cytoplasm. draw_prot_G0V782, encoded by PMI40.
- 47.6189 prot_pool -> prot_G0V7C5 in the cytoplasm. draw_prot_G0V7C5, encoded by ARG7.
- 41.5457 prot_pool -> prot_G0V7H5 in the cytoplasm. draw_prot_G0V7H5, encoded by LYS1.
- 95.7218 prot_pool -> prot_G0V7N2 in the cytoplasm. draw_prot_G0V7N2, encoded by BNA3.
- 64.0988 prot_pool -> prot_G0V7P0 in the cytoplasm. draw_prot_G0V7P0, encoded by ARG2.
- 54.86 prot_pool -> prot_G0V7Q3 in the cytoplasm. draw_prot_G0V7Q3, encoded by GWT1.
- 24.6781 prot_pool -> prot_G0V7Q9 in the cytoplasm. draw_prot_G0V7Q9, encoded by PHS1.
- 25.077 prot_pool -> prot_G0V7S8 in the cytoplasm. draw_prot_G0V7S8, encoded by RPE1.
- 109.687 prot_pool -> prot_G0V7Y4 in the cytoplasm. draw_prot_G0V7Y4, encoded by CHS3.
- 50.3194 prot_pool -> prot_G0V7Z0 in the cytoplasm. draw_prot_G0V7Z0, encoded by CDS1.
- 117.834 prot_pool -> prot_G0V7Z9 in the cytoplasm. draw_prot_G0V7Z9, encoded by KCS1.
- 45.3321 prot_pool -> prot_G0V801 in the cytoplasm. draw_prot_G0V801, encoded by GCV1.
- 26.0396 prot_pool -> prot_G0V802 in the cytoplasm. draw_prot_G0V802, encoded by DAS2.
- 41.0514 prot_pool -> prot_G0V816 in the cytoplasm. draw_prot_G0V816, encoded by ARO3.
- 58.8479 prot_pool -> prot_G0V818 in the cytoplasm. draw_prot_G0V818, encoded by EHD3.
- H2O [mitochondrion] + 3-hydroxy-2-methylpropanoyl-CoA [mitochondrion] + 1.0443e-06 prot_G0V818 [cytoplasm] -> CoA [mitochondrion] + H+ [mitochondrion] + 3-hydroxy-2-methylpropanoate [mitochondrion]. 3-Hydroxy-2-methylpropanoyl-CoA hydrolase (No1), encoded by EHD3.
- CoA [mitochondrion] + H+ [mitochondrion] + 3-hydroxy-2-methylpropanoate [mitochondrion] + 1.0443e-06 prot_G0V818 [cytoplasm] -> H2O [mitochondrion] + 3-hydroxy-2-methylpropanoyl-CoA [mitochondrion]. 3-Hydroxy-2-methylpropanoyl-CoA hydrolase (reversible) (No1), encoded by EHD3.
- (3S)-hydroxybutanoyl-CoA + 1.0443e-06 prot_G0V818 -> H2O + (2E)-2-methylpropenoyl-CoA in the cytoplasm. (S)-3-Hydroxyisobutyryl-CoA hydro-lyase (No1), encoded by EHD3.
- H2O + (2E)-2-methylpropenoyl-CoA + 1.0443e-06 prot_G0V818 -> (3S)-hydroxybutanoyl-CoA in the cytoplasm. (S)-3-Hydroxyisobutyryl-CoA hydro-lyase (reversible) (No1), encoded by EHD3.
- 72.1107 prot_pool -> prot_G0V820 in the cytoplasm. draw_prot_G0V820, encoded by KRS1.
- 41.956 prot_pool -> prot_G0V829 in the cytoplasm. draw_prot_G0V829, encoded by HEM12.
- 26.0956 prot_pool -> prot_G0V833 in the cytoplasm. draw_prot_G0V833, encoded by ALG14.
- 26.779 prot_pool -> prot_G0V834 in the cytoplasm. draw_prot_G0V834, encoded by TPI1.
- 30.001 prot_pool -> prot_G0V867 in the cytoplasm. draw_prot_G0V867, encoded by ARO7.
- 24.8715 prot_pool -> prot_G0V8B6 in the cytoplasm. draw_prot_G0V8B6, encoded by PIS1.
- 45.7267 prot_pool -> prot_G0V8C0 in the cytoplasm. draw_prot_G0V8C0, encoded by MRI1.
- S-methyl-5-thio-alpha-D-ribose 1-phosphate + 1.6633e-08 prot_G0V8C0 -> S-methyl-5-thio-D-ribulose 1-phosphate in the cytoplasm. 5-methylthioribose-1-phosphate isomerase (No1), encoded by MRI1.
- S-methyl-5-thio-D-ribulose 1-phosphate + 1.6835e-05 prot_G0VDV9 -> 5-(methylsulfanyl)-2,3-dioxopentyl phosphate + H2O in the cytoplasm. 5-methylthio-5-deoxy-D-ribulose 1-phosphate dehydratase (No1), encoded by MDE1.
- S-methyl-5-thio-D-ribulose 1-phosphate + 1.6633e-08 prot_G0V8C0 -> S-methyl-5-thio-alpha-D-ribose 1-phosphate in the cytoplasm. 5-methylthioribose-1-phosphate isomerase (reversible) (No1), encoded by MRI1.
- 37.6556 prot_pool -> prot_G0V8G1 in the cytoplasm. draw_prot_G0V8G1, encoded by URH1.
- 28.0703 prot_pool -> prot_G0V8H0 in the cytoplasm. draw_prot_G0V8H0, encoded by STE14.
- 24.7655 prot_pool -> prot_G0V8J2 in the cytoplasm. draw_prot_G0V8J2, encoded by OPI3.
- 29.4901 prot_pool -> prot_G0V8L0 in the cytoplasm. draw_prot_G0V8L0, encoded by HIS6.
- 56.1625 prot_pool -> prot_G0V8L6 in the cytoplasm. draw_prot_G0V8L6, encoded by NCAS0A12570.
- 35.2474 prot_pool -> prot_G0V8U9 in the cytoplasm. draw_prot_G0V8U9, encoded by CBR1.
- pmet_r_4196 [endoplasmic reticulum] + 2.5253e-07 prot_G0V8U9 [cytoplasm] -> H+ [endoplasmic reticulum] + NAD [endoplasmic reticulum] + 2 Ferrocytochrome b5 [endoplasmic reticulum]. NADH:ferricytochrome-b5 oxidoreductase (No1), encoded by CBR1.
- H+ + NAD + 2 Ferrocytochrome b5 -> pmet_r_4196_REV in the endoplasmic reticulum. NADH:ferricytochrome-b5 oxidoreductase (reversible) (arm), encoded by CBR1 or PGA3.
- 1.3889e-06 prot_G0V8U9 [cytoplasm] + pmet_r_4196_REV [endoplasmic reticulum] -> NADH [endoplasmic reticulum] + 2 Ferricytochrome b5 [endoplasmic reticulum]. NADH:ferricytochrome-b5 oxidoreductase (reversible) (No1), encoded by CBR1.
- NADH + 2 Ferricytochrome b5 -> pmet_r_4196 in the endoplasmic reticulum. NADH:ferricytochrome-b5 oxidoreductase (arm), encoded by CBR1 or PGA3.
- pmet_r_4196 [endoplasmic reticulum] + 2.5253e-07 prot_G0VAY1 [cytoplasm] -> H+ [endoplasmic reticulum] + NAD [endoplasmic reticulum] + 2 Ferrocytochrome b5 [endoplasmic reticulum]. NADH:ferricytochrome-b5 oxidoreductase (No2), encoded by PGA3.
- 1.3889e-06 prot_G0VAY1 [cytoplasm] + pmet_r_4196_REV [endoplasmic reticulum] -> NADH [endoplasmic reticulum] + 2 Ferricytochrome b5 [endoplasmic reticulum]. NADH:ferricytochrome-b5 oxidoreductase (reversible) (No2), encoded by PGA3.
- 2.5253e-07 prot_G0V8U9 [cytoplasm] + pmet_r_4197 [mitochondrion] -> H+ [mitochondrion] + NAD [mitochondrion] + 2 Ferrocytochrome b5 [mitochondrion]. NADH-cytochrome b5 reductase 1 (EC 1.6.2.2) (Microsomal cytochrome b reductase) (P35) (No1), encoded by CBR1.
- H+ + NAD + 2 Ferrocytochrome b5 -> pmet_r_4197_REV in the mitochondrion. NADH-cytochrome b5 reductase 1 (EC 1.6.2.2) (Microsomal cytochrome b reductase) (P35) (reversible) (arm), encoded by CBR1 or MCR1 or PGA3.
- 1.3889e-06 prot_G0V8U9 [cytoplasm] + pmet_r_4197_REV [mitochondrion] -> NADH [mitochondrion] + 2 Ferricytochrome b5 [mitochondrion]. NADH-cytochrome b5 reductase 1 (EC 1.6.2.2) (Microsomal cytochrome b reductase) (P35) (reversible) (No1), encoded by CBR1.
- NADH + 2 Ferricytochrome b5 -> pmet_r_4197 in the mitochondrion. NADH-cytochrome b5 reductase 1 (EC 1.6.2.2) (Microsomal cytochrome b reductase) (P35) (arm), encoded by CBR1 or MCR1 or PGA3.
- pmet_r_4197 [mitochondrion] + 2.5253e-07 prot_G0VGU7 [cytoplasm] -> H+ [mitochondrion] + NAD [mitochondrion] + 2 Ferrocytochrome b5 [mitochondrion]. NADH-cytochrome b5 reductase 1 (EC 1.6.2.2) (Microsomal cytochrome b reductase) (P35) (No2), encoded by MCR1.
- 2.5253e-07 prot_G0VAY1 [cytoplasm] + pmet_r_4197 [mitochondrion] -> H+ [mitochondrion] + NAD [mitochondrion] + 2 Ferrocytochrome b5 [mitochondrion]. NADH-cytochrome b5 reductase 1 (EC 1.6.2.2) (Microsomal cytochrome b reductase) (P35) (No3), encoded by PGA3.
- 1.3889e-06 prot_G0VGU7 [cytoplasm] + pmet_r_4197_REV [mitochondrion] -> NADH [mitochondrion] + 2 Ferricytochrome b5 [mitochondrion]. NADH-cytochrome b5 reductase 1 (EC 1.6.2.2) (Microsomal cytochrome b reductase) (P35) (reversible) (No2), encoded by MCR1.
- 1.3889e-06 prot_G0VAY1 [cytoplasm] + pmet_r_4197_REV [mitochondrion] -> NADH [mitochondrion] + 2 Ferricytochrome b5 [mitochondrion]. NADH-cytochrome b5 reductase 1 (EC 1.6.2.2) (Microsomal cytochrome b reductase) (P35) (reversible) (No3), encoded by PGA3.
- 130.658 prot_pool -> prot_G0V8V4 in the cytoplasm. draw_prot_G0V8V4, encoded by NEO1.
- pmet_r_3813 [endoplasmic reticulum membrane] + 1.0288e-10 prot_G0V8V4 [cytoplasm] -> phosphatidyl-L-serine (1-16:0, 2-16:1) [Golgi membrane]. phosphatidyl-L-serine (1-16:0, 2-16:1) transport, ER membrane-Golgi membrane (No1), encoded by NEO1.
- phosphatidyl-L-serine (1-16:0, 2-16:1) -> pmet_r_3813_REV in the Golgi membrane. phosphatidyl-L-serine (1-16:0, 2-16:1) transport, ER membrane-Golgi membrane (reversible) (arm), encoded by NEO1 or DNF3.
- 1.0288e-10 prot_G0V8V4 [cytoplasm] + pmet_r_3813_REV [Golgi membrane] -> phosphatidyl-L-serine (1-16:0, 2-16:1) [endoplasmic reticulum membrane]. phosphatidyl-L-serine (1-16:0, 2-16:1) transport, ER membrane-Golgi membrane (reversible) (No1), encoded by NEO1.
- phosphatidyl-L-serine (1-16:0, 2-16:1) [endoplasmic reticulum membrane] -> 0.733964 phosphatidyl-L-serine backbone [endoplasmic reticulum membrane] + 0.256429 C16:0 chain [cytoplasm] + 0.254413 C16:1 chain [cytoplasm]. phosphatidyl-L-serine (1-16:0, 2-16:1) [endoplasmic reticulum membrane] SLIME rxn, no gene assigned.
- phosphatidyl-L-serine backbone [endoplasmic reticulum membrane] -> phosphatidyl-L-serine backbone [cytoplasm]. phosphatidyl-L-serine transport, ER membrane-cytoplasm, no gene assigned.
- phosphatidyl-L-serine backbone [cytoplasm] -> phosphatidyl-L-serine backbone [endoplasmic reticulum membrane]. phosphatidyl-L-serine transport, ER membrane-cytoplasm (reversible), no gene assigned.
- phosphatidyl-L-serine (1-16:0, 2-16:1) [endoplasmic reticulum membrane] -> phosphatidyl-L-serine (1-16:0, 2-16:1) [mitochondrial membrane]. phosphatidyl-L-serine (1-16:0, 2-16:1) transport, ER membrane-mitochondrial membrane, no gene assigned.
- phosphatidyl-L-serine (1-16:0, 2-16:1) [mitochondrial membrane] -> phosphatidyl-L-serine (1-16:0, 2-16:1) [endoplasmic reticulum membrane]. phosphatidyl-L-serine (1-16:0, 2-16:1) transport, ER membrane-mitochondrial membrane (reversible), no gene assigned.
- phosphatidyl-L-serine (1-16:0, 2-16:1) [endoplasmic reticulum membrane] -> phosphatidyl-L-serine (1-16:0, 2-16:1) [vacuolar membrane]. phosphatidyl-L-serine (1-16:0, 2-16:1) transport, ER membrane-vacuolar membrane, no gene assigned.
- phosphatidyl-L-serine (1-16:0, 2-16:1) [vacuolar membrane] -> phosphatidyl-L-serine (1-16:0, 2-16:1) [endoplasmic reticulum membrane]. phosphatidyl-L-serine (1-16:0, 2-16:1) transport, ER membrane-vacuolar membrane (reversible), no gene assigned.
- phosphatidyl-L-serine (1-16:0, 2-16:1) -> pmet_r_3813 in the endoplasmic reticulum membrane. phosphatidyl-L-serine (1-16:0, 2-16:1) transport, ER membrane-Golgi membrane (arm), encoded by NEO1 or DNF3.
- pmet_r_3813 [endoplasmic reticulum membrane] + 1.0288e-10 prot_G0VDN8 [cytoplasm] -> phosphatidyl-L-serine (1-16:0, 2-16:1) [Golgi membrane]. phosphatidyl-L-serine (1-16:0, 2-16:1) transport, ER membrane-Golgi membrane (No2), encoded by DNF3.
- phosphatidyl-L-serine (1-16:0, 2-16:1) [endoplasmic reticulum membrane] + 1.0288e-10 prot_G0V8V4 [cytoplasm] -> phosphatidyl-L-serine (1-16:0, 2-16:1) [cell envelope]. phosphatidyl-L-serine (1-16:0, 2-16:1) transport, ER membrane-cell envelope (No1), encoded by NEO1.
- phosphatidyl-L-serine (1-16:0, 2-16:1) [cell envelope] + 1.0288e-10 prot_G0V8V4 [cytoplasm] -> phosphatidyl-L-serine (1-16:0, 2-16:1) [endoplasmic reticulum membrane]. phosphatidyl-L-serine (1-16:0, 2-16:1) transport, ER membrane-cell envelope (reversible) (No1), encoded by NEO1.
- 1.0288e-10 prot_G0VDN8 [cytoplasm] + pmet_r_3813_REV [Golgi membrane] -> phosphatidyl-L-serine (1-16:0, 2-16:1) [endoplasmic reticulum membrane]. phosphatidyl-L-serine (1-16:0, 2-16:1) transport, ER membrane-Golgi membrane (reversible) (No2), encoded by DNF3.
- 1.0288e-10 prot_G0V8V4 [cytoplasm] + pmet_r_3814 [endoplasmic reticulum membrane] -> phosphatidyl-L-serine (1-16:1, 2-16:1) [Golgi membrane]. phosphatidyl-L-serine (1-16:1, 2-16:1) transport, ER membrane-Golgi membrane (No1), encoded by NEO1.
- phosphatidyl-L-serine (1-16:1, 2-16:1) -> pmet_r_3814_REV in the Golgi membrane. phosphatidyl-L-serine (1-16:1, 2-16:1) transport, ER membrane-Golgi membrane (reversible) (arm), encoded by NEO1 or DNF3.
- 1.0288e-10 prot_G0V8V4 [cytoplasm] + pmet_r_3814_REV [Golgi membrane] -> phosphatidyl-L-serine (1-16:1, 2-16:1) [endoplasmic reticulum membrane]. phosphatidyl-L-serine (1-16:1, 2-16:1) transport, ER membrane-Golgi membrane (reversible) (No1), encoded by NEO1.
- phosphatidyl-L-serine (1-16:1, 2-16:1) [endoplasmic reticulum membrane] -> 0.731948 phosphatidyl-L-serine backbone [endoplasmic reticulum membrane] + 0.508826 C16:1 chain [cytoplasm]. phosphatidyl-L-serine (1-16:1, 2-16:1) [endoplasmic reticulum membrane] SLIME rxn, no gene assigned.